Organism: Dyadobacter sediminis. Proteins placed by automatic annotation (unreviewed entries).

Member: phosphatidylglycerol--prolipoprotein diacylglyceryl transferase (EC 2.5.1.145). Genes: lgt (FEM55_21735, A0A5R9K6F4), lgt (FEM55_17725, A0A5R9K8K6)
  L-cysteinyl-[prolipoprotein] + a 1,2-diacyl-sn-glycero-3-phospho-(1'-sn-glycerol) = an S-1,2-diacyl-sn-glyceryl-L-cysteinyl-[prolipoprotein] + sn-glycerol 1-phosphate + H(+) [RHEA:56712]

Pathway: lipoprotein biosynthesis (diacylglyceryl transfer) (protein modification) in Dyadobacter sediminis.
